MapMan bin: Photosynthesis > photophosphorylation > chlororespiration > NADH dehydrogenase-like (NDH) complex > assembly and maintenance > assembly factor (CRR7)
Species: Capsicum annuum
Database: MapMan bin assignment (PLAZA 5.0)
Identifier: 1.1.8.1.6.6
Parent bin: Photosynthesis > photophosphorylation > chlororespiration > NADH dehydrogenase-like (NDH) complex > assembly and maintenance

Genes assigned to this bin (1):
- CAN.G398.21
